MapMan bin: Nucleotide metabolism > purines > catabolism
Species: Utricularia gibba
Database: MapMan bin assignment (PLAZA 5.0)
Identifier: 6.1.5
Parent bin: Nucleotide metabolism > purines
Child terms with annotated genes: Nucleotide metabolism > purines > catabolism > 5'-nucleotidase (2); Nucleotide metabolism > purines > catabolism > ureidoglycolate amidohydrolase (1); Nucleotide metabolism > purines > catabolism > guanosine deaminase (GSDA) (1); Nucleotide metabolism > purines > catabolism > NSH1-NSH2 nucleoside hydrolase heterodimer (2); Nucleotide metabolism > purines > catabolism > xanthine dehydrogenase (XDH) (1); Nucleotide metabolism > purines > catabolism > urate oxidase (UOX) (1); Nucleotide metabolism > purines > catabolism > S-allantoin synthase (TTL) (1); Nucleotide metabolism > purines > catabolism > allantoinase (1); Nucleotide metabolism > purines > catabolism > allantoate amidohydrolase (AAH) (1); Nucleotide metabolism > purines > catabolism > ureidoglycine aminohydrolase (1)

Nucleotide metabolism > purines > catabolism > 5'-nucleotidase (2):
- unitig_26.g9835
- unitig_749.g13848

Nucleotide metabolism > purines > catabolism > ureidoglycolate amidohydrolase (1):
unitig_46.g18501

Nucleotide metabolism > purines > catabolism > guanosine deaminase (GSDA) (1):
unitig_52.g17109

Nucleotide metabolism > purines > catabolism > NSH1-NSH2 nucleoside hydrolase heterodimer (2):
- unitig_8.g4171
- unitig_744.g24308

Nucleotide metabolism > purines > catabolism > xanthine dehydrogenase (XDH) (1):
unitig_90.g27489

Nucleotide metabolism > purines > catabolism > urate oxidase (UOX) (1):
- unitig_899.g14460

Nucleotide metabolism > purines > catabolism > S-allantoin synthase (TTL) (1):
- unitig_22.g5778

Nucleotide metabolism > purines > catabolism > allantoinase (1):
- unitig_22.g6763

Nucleotide metabolism > purines > catabolism > allantoate amidohydrolase (AAH) (1):
unitig_92.g28192

Nucleotide metabolism > purines > catabolism > ureidoglycine aminohydrolase (1):
unitig_746.g26644
